Pyridoxal 5'-phosphate biosynthesis in Parafrankia irregularis

Class: Cofactor biosynthesis. Proteins placed by automatic annotation (unreviewed entries).

Member: pyridoxal 5'-phosphate synthase (glutamine hydrolyzing) (EC 4.3.3.6). Genes: pdxS (Ga0074812_10635, A0A0S4QKN0)
  aldehydo-D-ribose 5-phosphate + D-glyceraldehyde 3-phosphate + L-glutamine = pyridoxal 5'-phosphate + L-glutamate + phosphate + 3 H2O + H(+) [RHEA:31507]
Member: pyridoxal 5'-phosphate synthase (glutamine hydrolyzing) (EC 4.3.3.6); glutaminase (EC 3.5.1.2). Genes: pdxT (Ga0074812_10634, A0A0S4QLN8)
  aldehydo-D-ribose 5-phosphate + D-glyceraldehyde 3-phosphate + L-glutamine = pyridoxal 5'-phosphate + L-glutamate + phosphate + 3 H2O + H(+) [RHEA:31507]
  L-glutamine + H2O = L-glutamate + NH4(+) [RHEA:15889]
